# Ascorbate and aldarate metabolism - Rhodococcus ruber
KEGG pathway rrz00053
Organism: Rhodococcus ruber (Prokaryotes > Bacteria > Actinomycetota > Rhodococcus)
Genes are placed on KEGG's reference pathway by orthology. The organism may not use every step.
Class: Metabolism > Carbohydrate metabolism

Reactions:
  UDP-glucose => UDP-glucuronate. UDP-glucose + H2O + 2 NAD+ <=> UDP-glucuronate + 2 NADH + 2 H+ (R00286, EC 1.1.1.22). Catalysed by UDPglucose 6-dehydrogenase: CS378_10375.
  D-Glucuronolactone <=> D-Glucarate. D-Glucuronolactone + NAD+ + 2 H2O <=> D-Glucarate + NADH + H+ (R02957, EC 1.2.1.3). Catalysed by aldehyde dehydrogenase (NAD+): CS378_04105, CS378_10860, CS378_10900, CS378_12355, CS378_14175, CS378_14350, CS378_20930, CS378_24715.
  2,5-Dioxopentanoate <=> 2-Oxoglutarate. 2,5-Dioxopentanoate + NADP+ + H2O <=> 2-Oxoglutarate + NADPH + H+ (R00264, EC 1.2.1.3). Catalysed by aldehyde dehydrogenase (NAD+): CS378_04105, CS378_10860, CS378_10900, CS378_12355, CS378_14175, CS378_14350, CS378_20930, CS378_24715.

Compounds on the reference map, across all species:
Pyruvate; 2-Oxoglutarate; UDP-glucose; Ascorbate; GDP-mannose; myo-Inositol; UDP-glucuronate; D-Glucuronate; D-Arabinose; D-Xylulose 5-phosphate; L-Arabinose; D-Galacturonate; 2,5-Dioxopentanoate; L-Arabinonate; D-Tagaturonate; UDP-D-galacturonate; 3-Dehydro-L-gulonate; D-Arabinono-1,4-lactone; 5-Dehydro-4-deoxy-D-glucarate; 2-Dehydro-3-deoxy-L-arabinonate; L-Gulonate; D-Glucarate; D-Arabinonate; D-Galactarate; L-Gulono-1,4-lactone; Monodehydroascorbate; L-Ribulose 5-phosphate; L-Arabinono-1,4-lactone; L-Galactono-1,4-lactone; 2-Hydroxy-3-oxopropanoate; Threonate; L-Galactose; GDP-L-galactose; D-Glucuronolactone; beta-D-Glucuronoside; 3-Dehydro-L-threonate; L-xylo-Hexulonolactone; L-Xylulose 5-phosphate; 2-Dehydro-3-deoxy-D-xylonate; 2-Dehydro-3-deoxy-D-glucarate; 1-Phospho-alpha-D-galacturonate; (4R,5S)-4,5,6-Trihydroxy-2,3-dioxohexanoate; D-Glucuronate 1-phosphate; L-Xylonate; L-Lyxonate; Dehydroascorbate; Dehydro-D-arabinono-1,4-lactone; 3-Dehydro-L-gulonate 6-phosphate; L-Gulose; L-Gulose 1-phosphate; GDP-L-gulose; beta-L-Galactose 1-phosphate; L-Galactonate; L-Ascorbate 6-phosphate; D-Galactaro-1,5-lactone; D-Galactaro-1,4-lactone; L-Galactono-1,5-lactone

Related pathways:
  Citrate cycle (TCA cycle); Pentose and glucuronate interconversions; Fructose and mannose metabolism; Amino sugar and nucleotide sugar metabolism; Glyoxylate and dicarboxylate metabolism
